RNA processing > organelle machinery > pre-mRNA splicing > plastidial RNA splicing > splicing factor (HPE1)
Triticum dicoccoides, MapMan bin assignment (PLAZA 5.0)

Identifier: 16.11.4.1.6
Parent bin: RNA processing > organelle machinery > pre-mRNA splicing > plastidial RNA splicing

Genes assigned to this bin (2):
- LOC119330928 (uncharacterized LOC119330928)
- LOC119337179 (uncharacterized LOC119337179)
